AGORA2 Mycobacterium abscessus subsp bolletii BD: Histidine metabolism
Organism: Mycobacterium abscessus subsp bolletii BD
13 reactions and 24 genes.
Reactions are grouped by the subsystem they have in other AGORA2 strains.

- ATP + 5-Phospho-alpha-D-ribose 1-diphosphate => Diphosphate + 1-(5-Phosphoribosyl)-ATP in the cytoplasm. ATP phosphoribosyltransferase (EC 2.4.2.17), encoded by 1091046.3.1964_1.peg.
- Water + 1-(5-Phosphoribosyl)-ATP => proton + Diphosphate + 1-(5-Phosphoribosyl)-AMP in the cytoplasm. phosphoribosyl-ATP pyrophosphatase (EC 3.6.1.31), encoded by 1091046.3.1963_4.peg.
- Water + 1-(5-Phosphoribosyl)-AMP => 1-(5-Phosphoribosyl)-5-[(5-phosphoribosylamino)methylideneamino]imidazole-4-carboxamide in the cytoplasm. phosphoribosyl-AMP cyclohydrolase (EC 3.5.4.19), encoded by 1091046.3.2507_5.peg.
- 1-(5-Phosphoribosyl)-5-[(5-phosphoribosylamino)methylideneamino]imidazole-4-carboxamide <=> 5-[(5-phospho-1-deoxyribulos-1-ylamino)methylideneamino]-1-(5-phosphoribosyl)imidazole-4-carboxamide in the cytoplasm. 1-(5-phosphoribosyl)-5-[(5-phosphoribosylamino)methylideneamino)imidazole-4-carboxamide isomerase (EC 5.3.1.16), encoded by 1091046.3.2510_6.peg.
- L-glutamine + 5-[(5-phospho-1-deoxyribulos-1-ylamino)methylideneamino]-1-(5-phosphoribosyl)imidazole-4-carboxamide => 5-Amino-1-(5-Phospho-D-ribosyl)imidazole-4-carboxamide + D-erythro-1-(Imidazol-4-yl)glycerol 3-phosphate + L-glutamate + proton in the cytoplasm. Imidazole-glycerol-3-phosphate synthase (EC 2.4.2.-), encoded by 1091046.3.2511_7.peg.
- D-erythro-1-(Imidazol-4-yl)glycerol 3-phosphate => Water + 3-(Imidazol-4-yl)-2-oxopropyl phosphate in the cytoplasm. imidazoleglycerol-phosphate dehydratase (EC 4.2.1.19), encoded by 1091046.3.2512_8.peg.
- 2-Oxoglutarate + L-Histidinol phosphate <=> L-glutamate + 3-(Imidazol-4-yl)-2-oxopropyl phosphate in the cytoplasm. Histidinol-phosphate aminotransferase (EC 2.6.1.9), encoded by 1091046.3.2513_9.peg.
- Water + L-Histidinol phosphate => L-Histidinol + hydrogenphosphate in the cytoplasm. histidinol-phosphatase (EC 3.1.3.15), encoded by 1091046.3.2509_12.peg or 1091046.3.3365_12.peg.
- Water + L-Histidinol + 2 Nicotinamide adenine dinucleotide => 3 proton + L-histidine + 2 Nicotinamide adenine dinucleotide - reduced in the cytoplasm. histidinol dehydrogenase (EC 1.1.1.23), encoded by 1091046.3.2514_15.peg.
- L-Histidinol + Nicotinamide adenine dinucleotide <=> proton + L-Histidinal + Nicotinamide adenine dinucleotide - reduced in the cytoplasm. L-histidinol:NAD+ oxidoreductase, encoded by Mycobacterium_abscessus_subsp_bolletii_BD__.RAST.CDS.2560.
- Water + L-Histidinal + Nicotinamide adenine dinucleotide => 2 proton + L-histidine + Nicotinamide adenine dinucleotide - reduced in the cytoplasm. L-histidinal:NAD+ oxidoreductase, encoded by Mycobacterium_abscessus_subsp_bolletii_BD__.RAST.CDS.2560.
- Water + imidazole-4-acetaldehyde + Nicotinamide adenine dinucleotide => 2 proton + imidazol-4-ylacetate + Nicotinamide adenine dinucleotide - reduced in the cytoplasm. Imidazole Acetaldeyde Dehydrogenase (EC 1.2.1.3), encoded by Mycobacterium_abscessus_subsp_bolletii_BD__.RAST.CDS.4027 or Mycobacterium_abscessus_subsp_bolletii_BD__.RAST.CDS.4522 or Mycobacterium_abscessus_subsp_bolletii_BD__.RAST.CDS.2794 or Mycobacterium_abscessus_subsp_bolletii_BD__.RAST.CDS.4761 or Mycobacterium_abscessus_subsp_bolletii_BD__.RAST.CDS.888 or Mycobacterium_abscessus_subsp_bolletii_BD__.RAST.CDS.1048 or Mycobacterium_abscessus_subsp_bolletii_BD__.RAST.CDS.4513 or Mycobacterium_abscessus_subsp_bolletii_BD__.RAST.CDS.4641 or Mycobacterium_abscessus_subsp_bolletii_BD__.RAST.CDS.2679 or Mycobacterium_abscessus_subsp_bolletii_BD__.RAST.CDS.4255 or Mycobacterium_abscessus_subsp_bolletii_BD__.RAST.CDS.1254 or Mycobacterium_abscessus_subsp_bolletii_BD__.RAST.CDS.774.
- Water + Indole-3-acetamide => indole-3-acetate + Ammonium in the cytoplasm. iad[c] amidohydrolase (EC 3.5.1.4), encoded by Mycobacterium_abscessus_subsp_bolletii_BD__.RAST.CDS.2705.

Genes: 1091046.3.1964_1.peg, 1091046.3.2514_15.peg, Mycobacterium_abscessus_subsp_bolletii_BD__.RAST.CDS.2560, 1091046.3.2509_12.peg, 1091046.3.3365_12.peg, 1091046.3.2513_9.peg, 1091046.3.2511_7.peg, 1091046.3.2512_8.peg, Mycobacterium_abscessus_subsp_bolletii_BD__.RAST.CDS.4027, Mycobacterium_abscessus_subsp_bolletii_BD__.RAST.CDS.4522, Mycobacterium_abscessus_subsp_bolletii_BD__.RAST.CDS.2794, Mycobacterium_abscessus_subsp_bolletii_BD__.RAST.CDS.4761, Mycobacterium_abscessus_subsp_bolletii_BD__.RAST.CDS.888, Mycobacterium_abscessus_subsp_bolletii_BD__.RAST.CDS.1048, Mycobacterium_abscessus_subsp_bolletii_BD__.RAST.CDS.4513, Mycobacterium_abscessus_subsp_bolletii_BD__.RAST.CDS.4641, Mycobacterium_abscessus_subsp_bolletii_BD__.RAST.CDS.2679, Mycobacterium_abscessus_subsp_bolletii_BD__.RAST.CDS.4255, Mycobacterium_abscessus_subsp_bolletii_BD__.RAST.CDS.1254, Mycobacterium_abscessus_subsp_bolletii_BD__.RAST.CDS.774, Mycobacterium_abscessus_subsp_bolletii_BD__.RAST.CDS.2705, 1091046.3.2507_5.peg, 1091046.3.1963_4.peg, 1091046.3.2510_6.peg